One subsystem of EMBL GEMs Corynebacterium phocae M408 89 1, a genome-scale metabolic model of Corynebacterium phocae M408 89 1: 7 reactions and 8 genes.
The model file names no subsystems; reactions are grouped by the subsystem or pathway that their identifiers have in BiGG, VMH, KEGG or MetaCyc, so a group may be only a fragment of its pathway.

1. Alanyl aminopeptidase (cys-gly), EC 3.4.13.18
   Cys-Gly + H2O -> L-Cysteine + Glycine  (cytosol)
   Genes: WP_075733139.1 or WP_084559668.1

2. Sulfate adenyltransferase, EC 2.7.7.4
   ATP + GTP + H2O + Sulfate -> Adenosine 5'-phosphosulfate + GDP + Phosphate + Diphosphate  (cytosol)
   Genes: WP_075735645.1

3. Adenylyl-sulfate kinase, EC 2.7.1.25
   Adenosine 5'-phosphosulfate + ATP -> ADP + H+ + 3'-Phosphoadenylyl sulfate  (cytosol)

4. Phosphoadenylyl-sulfate reductase (thioredoxin), EC 1.8.4.8
   3'-Phosphoadenylyl sulfate + Reduced thioredoxin -> 2 H+ + Adenosine 3',5'-bisphosphate + Sulfite + Oxidized thioredoxin  (cytosol)
   Genes: WP_075736074.1 or WP_084559731.1

5. 3',5'-bisphosphate nucleotidase, EC 3.1.3.7
   H2O + Adenosine 3',5'-bisphosphate -> AMP + Phosphate  (cytosol)
   Genes: WP_075735115.1

6. Serine O-acetyltransferase, EC 2.3.1.30
   Acetyl-CoA + L-Serine <-> O-Acetyl-L-serine + CoA  (cytosol)
   Genes: WP_075732970.1

7. Cysteine synthase, EC 2.5.1.65
   O-Acetyl-L-serine + Hydrogen sulfide -> Acetate + L-Cysteine + H+  (cytosol)
   Genes: WP_075732972.1

Genes: WP_075733139.1, WP_084559668.1, WP_075735115.1, WP_075732972.1, WP_075736074.1, WP_084559731.1, WP_075735645.1, WP_075732970.1

Subsystem: Cysteine Metabolism